Tetrahydrofolate interconversion in Zobellia amurskyensis

Class: One-carbon metabolism. Proteins placed by automatic annotation (unreviewed entries).

Member: glycine hydroxymethyltransferase (EC 2.1.2.1). Genes: glyA (D9O36_05445, A0A7X2ZRW1)
  (6R)-5,10-methylene-5,6,7,8-tetrahydrofolate + glycine + H2O = (6S)-5,6,7,8-tetrahydrofolate + L-serine [RHEA:15481]
Member: methylenetetrahydrofolate reductase (NADH) (EC 1.5.1.54); methylenetetrahydrofolate reductase [NAD(P)H] (EC 1.5.1.20). Genes: metF (D9O36_08920, A0A7X3D1Z6)
  (6S)-5-methyl-5,6,7,8-tetrahydrofolate + NAD(+) = (6R)-5,10-methylene-5,6,7,8-tetrahydrofolate + NADH + H(+) [RHEA:19821]
Member: methylenetetrahydrofolate dehydrogenase (NADP(+)) (EC 1.5.1.5); methenyltetrahydrofolate cyclohydrolase (EC 3.5.4.9). Genes: folD (D9O36_07655, A0A7X2ZSQ4)
  (6R)-5,10-methylene-5,6,7,8-tetrahydrofolate + NADP(+) = (6R)-5,10-methenyltetrahydrofolate + NADPH [RHEA:22812]
  (6R)-5,10-methenyltetrahydrofolate + H2O = (6R)-10-formyltetrahydrofolate + H(+) [RHEA:23700]
